Organism: Jonesia denitrificans DSM 20603, genome GCF_000024065.1 (Actinomycetota); 3 of 3 orthologous groups of one pathway present.

- ThrB, Homoserine kinase (COG0083; EC 2.7.1.39): JDEN_RS09020 (WP_015772059.1, 317 aa)
  L-homoserine + ATP = O-phospho-L-homoserine + ADP + H(+)
- SrkA, Homoserine kinase (COG2334; EC 2.7.1.39): JDEN_RS11770 (WP_015772593.1, 419 aa)
  L-homoserine + ATP = O-phospho-L-homoserine + ADP + H(+)
- ThrC, Threonine synthase (COG0498; EC 4.2.3.1): JDEN_RS09025 (WP_015772060.1, 356 aa)
  O-phospho-L-homoserine + H2O = L-threonine + phosphate

Pathway or system: Threonine biosynthesis.
